Ubiquinone and other terpenoid-quinone biosynthesis in unclassified Roseburia (metagenomic species pangenome msp_0440)
Subsystem of Gut microbiome atlas model msp_0440, a genome-scale metabolic model of unclassified Roseburia (metagenomic species pangenome msp_0440). It holds 10 reactions.
The model file names no subsystems; reactions are grouped by the subsystem or pathway that their identifiers have in BiGG, VMH, KEGG or MetaCyc, so a group may be only a fragment of its pathway.

1. L-Tyrosine:2-oxoglutarate aminotransferase, EC 2.6.1.1, 2.6.1.1, 2.6.1.9, 2.6.1.5, 2.6.1.57, 2.6.1.9
   2-Oxoglutarate + L-Tyrosine ⇌ L-Glutamate + p-hydroxyphenylpyruvate  (cytosol)

2. 2-octaprenyl-6-hydroxyphenol methylase, EC 2.1.1.64
   S-Adenosyl-L-methionine + 2-Octaprenyl-6-hydroxyphenol → S-Adenosyl-homocysteine + H+ + 2-Octaprenyl-6-methoxyphenol  (cytosol)

3. 3-demethylubiquinone-9 3-o-methyltransferase, EC 2.1.1.64
   S-Adenosyl-L-methionine + 2-Octaprenyl-3-methyl-5-hydroxy-6-methoxy-1,4-benzoquinone ⇌ S-Adenosyl-homocysteine + Ubiquinone-8  (cytosol)

4. S-adenosyl-L-methionine:3-polyprenylcatechol 1-O-methyltransferase, EC 2.1.1.-
   S-Adenosyl-L-methionine + 3-Polyprenylcatechol ⇌ S-Adenosyl-homocysteine + 2-Polyprenyl-6-methoxyphenol  (cytosol)

5. rxn03397, EC 2.1.1.-
   S-Adenosyl-L-methionine + 2-Octaprenyl-6-methoxy-1,4-benzoquinone → S-Adenosyl-homocysteine + H+ + 2-Octaprenyl-3-methyl-6-methoxy-1,4-benzoquinone  (cytosol)

6. rxn05023, EC 3.1.2.-
   H2O + 1,4-Dihydroxy-2-naphthoyl-CoA → CoA + H+ + 1-4-Dihydroxy-2-naphthoate  (cytosol)

7. rxn04673, EC 2.5.1.-
   1-4-Dihydroxy-2-naphthoate + Phytyl diphosphate → CO2 + PPi + H+ + Demethylphylloquinone  (cytosol)

8. rxn04674, EC 2.1.1.-
   S-Adenosyl-L-methionine + Demethylphylloquinone → S-Adenosyl-homocysteine + H+ + Vitamin K1  (cytosol)

9. s-adenosylmethione:2-demethylmenaquinol methyltransferase, EC 2.1.1.-
   S-Adenosyl-L-methionine + H+ + 2dmmq7 → S-Adenosyl-homocysteine + mql7  (cytosol)

10. 2-succinyl-5-enolpyruvyl-6-hydroxy-3-cyclohexene-1-carboxylate, EC 2.2.1.9
   2-Oxoglutarate + H+ + Isochorismate → CO2 + 2-Succinyl-5-enolpyruvyl-6-hydroxy-3-cyclohexene-1-carboxylate  (cytosol)